Iron-sulfur cluster biosynthesis in Roseateles toxinivorans

Class: Cofactor biosynthesis. Proteins placed by automatic annotation (unreviewed entries).

Member: cysteine desulfurase (EC 2.8.1.7). Genes: iscS (DES47_101919, A0A4R6QT69)
  (sulfur carrier)-H + L-cysteine = (sulfur carrier)-SH + L-alanine [RHEA:43892]
